Organism: Thermomonas fusca. Proteins placed by automatic annotation (unreviewed entries).

Member: gamma-glutamyltransferase (EC 2.3.2.2); glutathione gamma-glutamate hydrolase (EC 3.4.19.13). Genes: ggt (E5S66_05615, A0A5R9PET4)
  an N-terminal (5-L-glutamyl)-[peptide] + an alpha-amino acid = 5-L-glutamyl amino acid + an N-terminal L-alpha-aminoacyl-[peptide] [RHEA:23904]
  glutathione + H2O = L-cysteinylglycine + L-glutamate [RHEA:28807]
  an S-substituted glutathione + H2O = an S-substituted L-cysteinylglycine + L-glutamate [RHEA:59468]

Pathway: glutathione metabolism (sulfur metabolism) in Thermomonas fusca.
